Organism: Homo sapiens
Evidence: text mining, prediction, high-throughput screens or automatic expansion of pathway diagrams; not curated as such by hand

Text-mined or predicted regulation:
- HNF1B (Hepatocyte nuclear factor 1-beta) induces transcription of [this gene product] [ExTRI; PMID 22326557]
- Transcription factors without a cited paper, each regulates transcription of [this gene product]: CEBPA, CTCF, ESR1, FOXA1, GATA3, TFAP2C, TP53 [PAZAR, DoRothEA confidence D]; HNF4A [ARACNe-GTEx, PAZAR, DoRothEA confidence D]

Target: MEP1A
Identifier: Q16819
Protein name: Meprin A subunit alpha